Organism: Salibacterium halotolerans. Proteins placed by automatic annotation (unreviewed entries).

Sub-pathway: (S)-lactate from pyruvate
Step 1 of 1: L-lactate dehydrogenase (EC 1.1.1.27). Genes: ldh (SAMN05518683_12811, A0A1I5XHK7)
  (S)-lactate + NAD(+) = pyruvate + NADH + H(+) [RHEA:23444]

Pathway: pyruvate fermentation to lactate (fermentation) in Salibacterium halotolerans.
